Alpha-ribazole biosynthesis in Paludibaculum fermentans

Class: Nucleoside biosynthesis. Proteins placed by automatic annotation (unreviewed entries).

Sub-pathway: alpha-ribazole from 5,6-dimethylbenzimidazole
Step 1 of 2: nicotinate-nucleotide--dimethylbenzimidazole phosphoribosyltransferase (EC 2.4.2.21). Genes: IRI77_10125 (A0A7S7NUZ1)
  5,6-dimethylbenzimidazole + nicotinate beta-D-ribonucleotide = alpha-ribazole 5'-phosphate + nicotinate + H(+) [RHEA:11196]
